Organism: Homo sapiens

Components:
UGT1A9 (UDP-glucuronosyltransferase 1A9, UniProt O60656)
RTL9 (Retrotransposon Gag-like protein 9, UniProt Q8NET4)
UGT1A7 (UDP-glucuronosyltransferase 1A7, UniProt Q9HAW7)
UGT1A10 (UDP-glucuronosyltransferase 1A10, UniProt Q9HAW8)
UGT1A8 (UDP-glucuronosyltransferase 1A8, UniProt Q9HAW9)

hu.MAP: huMAP3_15253.1
Evidence: machine learning method evidence used in automatic assertion (ECO:0008004)

Complex: Predicted complex RTL9-UGT1A10-UGT1A7-UGT1A8 and others
Complex Portal accession: CPX-22148